p-cymene degradation to p-cumate in Minicystis rosea
Subsystem of Minicystis-rosea (paromita98/RECONSTRUCTION-OF-GENOME-SCALE-METABOLIC-MODEL), a genome-scale metabolic model of Minicystis rosea. It holds 5 reactions and 13 genes.

- H2O + NAD + Benzaldehyde ⇌ 2 H+ + NADH + Benzoate in the cytosol. Benzaldehyde:NAD+ oxidoreductase (EC 1.2.1.29), encoded by NZ_CP016211_1_15517310_15515865 or NZ_CP016211_1_2927564_2926212 or NZ_CP016211_1_3965251_3966504 or NZ_CP016211_1_6107717_6108952 or NZ_CP016211_1_6728974_6727532.
- H2O + NAD + Gentisate aldehyde ⇌ 2 H+ + NADH + Gentisate in the cytosol. Gentisate aldehyde:NAD+ oxidoreductase (EC 1.2.1.29), encoded by NZ_CP016211_1_15517280_15515829 or NZ_CP016211_1_2927564_2926212 or NZ_CP016211_1_6107717_6108952 or NZ_CP016211_1_6728974_6727532.
- H2O + NAD + 4-Hydroxyphenylacetaldehyde ⇌ 2 H+ + NADH + 4-Hydroxyphenylacetate in the cytosol. 4-Hydroxyphenylacetaldehyde:NAD+ oxidoreductase (EC 1.2.1.29), encoded by NZ_CP016211_1_15517313_15515907 or NZ_CP016211_1_2927564_2926212 or NZ_CP016211_1_6107579_6108919 or NZ_CP016211_1_6728953_6727523.
- H2O + NAD + Protocatechuatealdehyde ⇌ 2 H+ + NADH + Homoprotocatechuate in the cytosol. 3,4-Dihydroxyphenylacetaldehyde:NAD+ oxidoreductase (EC 1.2.1.3, 1.1.1.70), encoded by NZ_CP016211_1_13020387_13018873 or NZ_CP016211_1_15517313_15515907 or NZ_CP016211_1_2847230_2848525 or NZ_CP016211_1_6107594_6108952 or NZ_CP016211_1_6728941_6727532.
- H2O + NAD + Cuminaldehyde ⇌ 2 H+ + NADH + p-Cumate in the cytosol. p-cumic aldehyde:NAD+ oxidoreductase (EC 1.2.1.29), encoded by NZ_CP016211_1_15517280_15515829 or NZ_CP016211_1_2927564_2926212 or NZ_CP016211_1_6107717_6108952 or NZ_CP016211_1_6728974_6727532.